Amino sugar and nucleotide sugar metabolism - Oculina patagonica
KEGG pathway opg00520
Organism: Oculina patagonica
Genes are placed on KEGG's reference pathway by orthology. The organism may not use every step.
Only part of this genome's gene assignments is listed here.
Class: Metabolism > Glycan biosynthesis and metabolism

UDP-Glc biosynthesis, Glc => UDP-Glc (module M00549, partly present):
Step 1: alpha-D-Glucose => alpha-D-Glucose 6-phosphate. ATP + alpha-D-Glucose <=> ADP + alpha-D-Glucose 6-phosphate (R01786, EC 2.7.1.1). Catalysed by hexokinase: LOC144642592 (144642592).
Step 2: alpha-D-Glucose 6-phosphate <=> D-Glucose 1-phosphate. D-Glucose 1-phosphate <=> alpha-D-Glucose 6-phosphate (R00959, EC 5.4.2.2). Catalysed by phosphoglucomutase: LOC144637807 (144637807).
Step 3: D-Glucose 1-phosphate <=> UDP-glucose. Reaction R00289.

Further reactions:
UDP-glucose => UDP-glucuronate. UDP-glucose + H2O + 2 NAD+ <=> UDP-glucuronate + 2 NADH + 2 H+ (R00286, EC 1.1.1.22). Catalysed by UDPglucose 6-dehydrogenase: LOC144657249 (144657249).
D-Mannose => D-Mannose 6-phosphate. ATP + D-Mannose <=> ADP + D-Mannose 6-phosphate (R01326, EC 2.7.1.1). Catalysed by hexokinase: LOC144642592.
UDP-glucose <=> UDP-alpha-D-galactose (R00291, EC 5.1.3.2). Catalysed by UDP-glucose 4-epimerase: LOC144646704 (144646704).
D-Glucosamine => D-Glucosamine 6-phosphate. ATP + D-Glucosamine <=> ADP + D-Glucosamine 6-phosphate (R01961, EC 2.7.1.1). Catalysed by hexokinase: LOC144642592.
D-Fructose => D-Fructose 6-phosphate. ATP + D-Fructose <=> ADP + D-Fructose 6-phosphate (R00760, EC 2.7.1.1). Catalysed by hexokinase: LOC144642592.

Modules complete in this genome:
GDP-Man biosynthesis, Man => GDP-Man (M01015)
